Regulon: LOC101510188 targets
Species: Cicer arietinum
Database: PlantRegMap
Product: two-component response regulator ARR2
Method: promoter motif matches that lie in conserved elements or pass the FunTFBS conservation filter

Targets with a functional binding site (FunTFBS) (4):
LOC101492064 LOC101498446 LOC101504689 LOC101510939

Targets with a motif in a conserved element (32):
LOC101488512, LOC101490171, LOC101491293, LOC101492159, LOC101492520, LOC101493611, LOC101494323, LOC101494698, LOC101494923, LOC101496659, LOC101498971, LOC101499161, LOC101500133, LOC101500851, LOC101503081, LOC101504384, LOC101505386, LOC101507056, LOC101508071, LOC101508100, LOC101509043, LOC101509764, LOC101511355, LOC101511467, LOC101511593,
LOC101512381, LOC101513223, LOC105851637, LOC105852835, TRNAE-UUC, TRNAP-AGG, TRNAW-CCA
